Solute transport > carrier-mediated transport > MFS superfamily > sugar transporter (SUT/SUC)
Malus domestica, MapMan bin assignment (PLAZA 5.0)

Identifier: 24.2.2.4
Parent bin: Solute transport > carrier-mediated transport > MFS superfamily

Genes assigned to this bin (7):
- MD05G1040000
- MD10G1045900
- MD13G1074600
- MD08G1209900
- MD16G1075900
- MD15G1394000
- MD12G1059700
